Fe-Mo cofactor biosynthesis in Acidiferrobacter thiooxydans

Class: Cofactor biosynthesis. Proteins placed by automatic annotation (unreviewed entries).

Other members. Genes: C4900_13465 (A0A1C2FYA4), nifB (C4900_13540, A0A368HH14), C4900_13470 (A0A368HHT7)
